A KEGG organism pathway
Organism: Cupriavidus gilardii (Prokaryotes > Bacteria > Betaproteobacteria > Cupriavidus)
The steps and any description are KEGG's general ones. This genome's genes are matched to them by orthology.

Reactions:
* UDP-N-acetyl-alpha-D-glucosamine => UDP-N-acetyl-3-(1-carboxyvinyl)-D-glucosamine. Phosphoenolpyruvate + UDP-N-acetyl-alpha-D-glucosamine <=> UDP-N-acetyl-3-(1-carboxyvinyl)-D-glucosamine + Orthophosphate (R00660, EC 2.5.1.7). Catalysed by UDP-N-acetylglucosamine 1-carboxyvinyltransferase: murA (CR3_2527), murA (CR3_3973).
* UDP-N-acetyl-3-(1-carboxyvinyl)-D-glucosamine => UDP-N-acetylmuramate. UDP-N-acetylmuramate + NAD+ <=> UDP-N-acetyl-3-(1-carboxyvinyl)-D-glucosamine + NADH + H+ (R03191, EC 1.3.1.98). Catalysed by UDP-N-acetylmuramate dehydrogenase: murB (CR3_2250).
* UDP-N-acetylmuramate => UDP-N-acetylmuramoyl-L-alanine. ATP + UDP-N-acetylmuramate + L-Alanine <=> ADP + Orthophosphate + UDP-N-acetylmuramoyl-L-alanine (R03193, EC 6.3.2.8). Catalysed by UDP-N-acetylmuramate--alanine ligase: murC (CR3_2407).
* UDP-N-acetylmuramoyl-L-alanine => UDP-N-acetylmuramoyl-L-alanyl-D-glutamate. ATP + UDP-N-acetylmuramoyl-L-alanine + D-Glutamate <=> ADP + Orthophosphate + UDP-N-acetylmuramoyl-L-alanyl-D-glutamate (R02783, EC 6.3.2.9). Catalysed by UDP-N-acetylmuramoylalanine--D-glutamate ligase: murD (CR3_2410).
* UDP-N-acetylmuramoyl-L-alanyl-gamma-D-glutamyl-L-lysine + D-Alanyl-D-alanine => UDPMurNAc(oyl-L-Ala-D-gamma-Glu-L-Lys-D-Ala-D-Ala). ATP + UDP-N-acetylmuramoyl-L-alanyl-gamma-D-glutamyl-L-lysine + D-Alanyl-D-alanine <=> ADP + Orthophosphate + UDPMurNAc(oyl-L-Ala-D-gamma-Glu-L-Lys-D-Ala-D-Ala) (R04573, EC 6.3.2.10). Catalysed by UDP-N-acetylmuramoyl-tripeptide--D-alanyl-D-alanine ligase: murF (CR3_2412).
* UDPMurNAc(oyl-L-Ala-D-gamma-Glu-L-Lys-D-Ala-D-Ala) + di-trans,poly-cis-Undecaprenyl phosphate => MurAc(oyl-L-Ala-D-gamma-Glu-L-Lys-D-Ala-D-Ala)-diphospho-undecaprenol. UDPMurNAc(oyl-L-Ala-D-gamma-Glu-L-Lys-D-Ala-D-Ala) + di-trans,poly-cis-Undecaprenyl phosphate <=> UMP + MurAc(oyl-L-Ala-D-gamma-Glu-L-Lys-D-Ala-D-Ala)-diphospho-undecaprenol (R05629, EC 2.7.8.13). Catalysed by phospho-N-acetylmuramoyl-pentapeptide-transferase: mraY (CR3_2411).
* MurAc(oyl-L-Ala-D-gamma-Glu-L-Lys-D-Ala-D-Ala)-diphospho-undecaprenol => Undecaprenyl-diphospho-N-acetylmuramoyl-(N-acetylglucosamine)-L-alanyl-gamma-D-glutamyl-L-lysyl-D-alanyl-D-alanine. MurAc(oyl-L-Ala-D-gamma-Glu-L-Lys-D-Ala-D-Ala)-diphospho-undecaprenol + UDP-N-acetyl-alpha-D-glucosamine <=> Undecaprenyl-diphospho-N-acetylmuramoyl-(N-acetylglucosamine)-L-alanyl-gamma-D-glutamyl-L-lysyl-D-alanyl-D-alanine + UDP (R05662, EC 2.4.1.227). Catalysed by UDP-N-acetylglucosamine--N-acetylmuramyl-(pentapeptide) pyrophosphoryl-undecaprenol N-acetylglucosamine transferase: murG (CR3_2408).
* UDP-N-acetylmuramoyl-L-alanyl-D-glutamate => UDP-N-acetylmuramoyl-L-alanyl-gamma-D-glutamyl-meso-2,6-diaminopimelate. ATP + UDP-N-acetylmuramoyl-L-alanyl-D-glutamate + meso-2,6-Diaminoheptanedioate <=> ADP + Orthophosphate + UDP-N-acetylmuramoyl-L-alanyl-gamma-D-glutamyl-meso-2,6-diaminopimelate (R02788, EC 6.3.2.13). Catalysed by UDP-N-acetylmuramoyl-L-alanyl-D-glutamate--2,6-diaminopimelate ligase: murE (CR3_2413).
* UDP-N-acetylmuramoyl-L-alanyl-gamma-D-glutamyl-meso-2,6-diaminopimelate + D-Alanyl-D-alanine => UDP-N-acetylmuramoyl-L-alanyl-D-glutamyl-6-carboxy-L-lysyl-D-alanyl-D-alanine. ATP + UDP-N-acetylmuramoyl-L-alanyl-gamma-D-glutamyl-meso-2,6-diaminopimelate + D-Alanyl-D-alanine <=> ADP + Orthophosphate + UDP-N-acetylmuramoyl-L-alanyl-D-glutamyl-6-carboxy-L-lysyl-D-alanyl-D-alanine (R04617, EC 6.3.2.10). Catalysed by UDP-N-acetylmuramoyl-tripeptide--D-alanyl-D-alanine ligase: murF.
* UDP-N-acetylmuramoyl-L-alanyl-D-glutamyl-6-carboxy-L-lysyl-D-alanyl-D-alanine + di-trans,poly-cis-Undecaprenyl phosphate => Undecaprenyl-diphospho-N-acetylmuramoyl-L-alanyl-D-glutamyl-meso-2,6-diaminopimeloyl-D-alanyl-D-alanine. UDP-N-acetylmuramoyl-L-alanyl-D-glutamyl-6-carboxy-L-lysyl-D-alanyl-D-alanine + di-trans,poly-cis-Undecaprenyl phosphate <=> UMP + Undecaprenyl-diphospho-N-acetylmuramoyl-L-alanyl-D-glutamyl-meso-2,6-diaminopimeloyl-D-alanyl-D-alanine (R05630, EC 2.7.8.13). Catalysed by phospho-N-acetylmuramoyl-pentapeptide-transferase: mraY.
* Undecaprenyl-diphospho-N-acetylmuramoyl-L-alanyl-D-glutamyl-meso-2,6-diaminopimeloyl-D-alanyl-D-alanine => Undecaprenyl-diphospho-N-acetylmuramoyl-(N-acetylglucosamine)-L-alanyl-D-glutamyl-meso-2,6-diaminopimeloyl-D-alanyl-D-alanine. Undecaprenyl-diphospho-N-acetylmuramoyl-L-alanyl-D-glutamyl-meso-2,6-diaminopimeloyl-D-alanyl-D-alanine + UDP-N-acetyl-alpha-D-glucosamine <=> Undecaprenyl-diphospho-N-acetylmuramoyl-(N-acetylglucosamine)-L-alanyl-D-glutamyl-meso-2,6-diaminopimeloyl-D-alanyl-D-alanine + UDP (R05032, EC 2.4.1.227). Catalysed by UDP-N-acetylglucosamine--N-acetylmuramyl-(pentapeptide) pyrophosphoryl-undecaprenol N-acetylglucosamine transferase: murG.
* UDP-N-acetyl-3-(1-carboxyvinyl)-D-glucosamine => UDP-N-acetylmuramate. UDP-N-acetylmuramate + NADP+ <=> UDP-N-acetyl-3-(1-carboxyvinyl)-D-glucosamine + NADPH + H+ (R03192, EC 1.3.1.98). Catalysed by UDP-N-acetylmuramate dehydrogenase: murB.
* D-Alanine <=> D-Alanyl-D-alanine. ATP + 2 D-Alanine <=> ADP + Orthophosphate + D-Alanyl-D-alanine (R01150, EC 6.3.2.4). Catalysed by D-alanine-D-alanine ligase: ddl (CR3_2406).
* trans,trans-Farnesyl diphosphate => di-trans,poly-cis-Undecaprenyl diphosphate. trans,trans-Farnesyl diphosphate + 8 Isopentenyl diphosphate <=> di-trans,poly-cis-Undecaprenyl diphosphate + 8 Diphosphate (R06447, EC 2.5.1.31). Catalysed by undecaprenyl diphosphate synthase: uppS (CR3_1161).
* di-trans,poly-cis-Undecaprenyl diphosphate => di-trans,poly-cis-Undecaprenyl phosphate. di-trans,poly-cis-Undecaprenyl diphosphate + H2O <=> di-trans,poly-cis-Undecaprenyl phosphate + Orthophosphate (R05627, EC 3.6.1.27). Catalysed by undecaprenyl-diphosphatase: CR3_0534.

Other genes on the map:
* mtgA (CR3_2344): monofunctional biosynthetic peptidoglycan transglycosylase [K03814; EC 2.4.99.28]
* mrcA (CR3_2546): penicillin-binding protein 1A [K05366; EC 2.4.99.28, 3.4.16.4]
* mrdA (CR3_0023): penicillin-binding protein 2 [K05515; EC 3.4.16.4]
* ftsI (CR3_2414): division-specific transpeptidase, penicillin-binding protein 3 [K03587; EC 3.4.16.4]
* dacC (CR3_0228): D-alanyl-D-alanine carboxypeptidase [K07258; EC 3.4.16.4]
* dacB (CR3_2103): D-alanyl-D-alanine carboxypeptidase [K07259; EC 3.4.16.4, 3.4.21.-]

The pathway described above: Peptidoglycan biosynthesis - Cupriavidus gilardii
KEGG pathway cgd00550
Class: Metabolism > Glycan biosynthesis and metabolism
